Organism: Amnibacterium kyonggiense. Proteins placed by automatic annotation (unreviewed entries).

Sub-pathway: L-seryl-tRNA(Sec) from L-serine and tRNA(Sec)
Step 1 of 1: serine--tRNA ligase (EC 6.1.1.11). Genes: serS (CLV52_0276, A0A4V3EAZ5)
  tRNA(Ser) + L-serine + ATP = L-seryl-tRNA(Ser) + AMP + diphosphate + H(+) [RHEA:12292]
  tRNA(Sec) + L-serine + ATP = L-seryl-tRNA(Sec) + AMP + diphosphate + H(+) [RHEA:42580]

Pathway: selenocysteinyl-tRNA(Sec) biosynthesis (aminoacyl-trna biosynthesis) in Amnibacterium kyonggiense.
